Rpl13
Organism: Rattus norvegicus (translated from human by orthology)
Identifier: P41123
Protein name: Large ribosomal subunit protein eL13

Regulation collected from pathway and interaction resources:
A6HJQ8 acts on Rpl13 [PhosphoPoint, SPIKE; PMID 14743216, 17145710]
A6IH00 acts on Rpl13 [PhosphoPoint, SPIKE; PMID 14743216, 17145710]
Map3k1 acts on Rpl13 [PhosphoPoint, SPIKE; PMID 14743216, 17145710]
Signalling regulators without a cited paper, each acts on Rpl13: Akt1 [PhosphoSite]; Chek1 [PhosphoSite, iPTMnet]
A0A0G2JSI8 regulates transcription of Rpl13 [HTRIdb; PMID 20610535]
Myc (Myc proto-oncogene protein) induces transcription of Rpl13 [ENCODE-proximal, HOCOMOCO, RegNetwork, TFactS, TRED, DoRothEA confidence A; PMID 11085504]
Phosphorylation at Ser106 by Akt1 [PhosphoSite]
Phosphorylation at Thr170 by Chek1 [PhosphoSite]
Binding partners, no direction known: A6I5C4 [DOMINO, SPIKE; PMID 17474147]; Ipo5 [HINT, HPRD; PMID 33961781, 35271311, 9114010]; Nck1 [DOMINO, SPIKE; PMID 17474147]; Plcg1 [DOMINO, InnateDB, SPIKE; PMID 17474147]; Src [DOMINO, SPIKE; PMID 17474147]